Biotin biosynthesis in Clavispora lusitaniae ATCC 42720

Class: Cofactor biosynthesis. Proteins placed by automatic annotation (unreviewed entries).

Other members. Genes: CLUG_03674 (C4Y690)
